EMBL GEMs Rothia nasimurium PT 32: Arginine and proline metabolism
Organism: Rothia nasimurium PT 32
26 reactions and 22 genes.
The model file names no subsystems; reactions are grouped by the subsystem or pathway that their identifiers have in BiGG, VMH, KEGG or MetaCyc, so a group may be only a fragment of its pathway.

1. Acetylornithine deacetylase, EC 3.5.1.16
   N2-Acetyl-L-ornithine + H2O → Acetate + Ornithine  (cytosol)
   Genes: WP_083090914.1

2. Ornithine carbamoyltransferase, EC 2.1.3.3
   Carbamoyl phosphate + Ornithine ⇌ L-Citrulline + H+ + Phosphate  (cytosol)
   Genes: WP_083090974.1

3. Argininosuccinate synthase, EC 6.3.4.5
   L-Aspartate + ATP + L-Citrulline → AMP + N(omega)-(L-Arginino)succinate + H+ + Diphosphate  (cytosol)
   Genes: WP_083090983.1

4. Argininosuccinate lyase, EC 4.3.2.1
   N(omega)-(L-Arginino)succinate ⇌ L-Arginine + Fumarate  (cytosol)
   Genes: WP_083090984.1

5. L Arginine pyruvate transaminase, EC 2.6.1.84
   L-Arginine + Pyruvate ⇌ L-Alanine + 2-Oxoarginine  (cytosol)

6. Oxoarginine decarboxylase, EC 4.1.1.75
   H+ + 2-Oxoarginine → CO2 + 4-Guanidinobutanal  (cytosol)
   Genes: WP_083092485.1

7. 4 Guanidinobutanoate, EC 1.2.1.54
   H2O + Nicotinamide adenine dinucleotide + 4-Guanidinobutanal → 2 H+ + Nicotinamide adenine dinucleotide - reduced + 4 Guanidinobutanoate  (cytosol)

8. 4-Guanidinobutanoate amidinohydrolase, EC 3.5.3.7
   H2O + 4 Guanidinobutanoate → 4-Aminobutanoate + Urea  (cytosol)
   Genes: WP_083092780.1

9. 4-aminobutyrate transaminase, EC 2.6.1.19
   4-Aminobutanoate + 2-Oxoglutarate → L-Glutamate + Succinic semialdehyde  (cytosol)
   Genes: WP_083090829.1 or WP_083091865.1

10. N-acetylglutamate synthase, EC 2.3.1.1
   Acetyl-CoA + L-Glutamate → N-Acetyl-L-glutamate + Coenzyme A + H+  (cytosol)
   Genes: WP_083090971.1 or WP_083092167.1

11. Acetylglutamate kinase, EC 2.7.2.8
   N-Acetyl-L-glutamate + ATP → N-Acetyl-L-glutamyl 5-phosphate + ADP  (cytosol)
   Genes: WP_083090972.1

12. N-acetyl-g-glutamyl-phosphate reductase, EC 1.2.1.38
   N-Acetyl-L-glutamate 5-semialdehyde + Nicotinamide adenine dinucleotide phosphate + Phosphate ⇌ N-Acetyl-L-glutamyl 5-phosphate + H+ + Nicotinamide adenine dinucleotide phosphate - reduced  (cytosol)
   Genes: WP_083090970.1

13. Acetylornithine transaminase, EC 2.6.1.11
   N2-Acetyl-L-ornithine + 2-Oxoglutarate ⇌ N-Acetyl-L-glutamate 5-semialdehyde + L-Glutamate  (cytosol)
   Genes: WP_083090973.1

14. N-acetylornithine deacetylase
   N-Acetyl-L-glutamate 5-semialdehyde + H2O → Acetate + L-Glutamate 5-semialdehyde  (cytosol)
   Genes: WP_083090914.1

15. L-glutamate 5-semialdehyde dehydratase (spontaneous)
   L-Glutamate 5-semialdehyde → 1-Pyrroline-5-carboxylate + H+ + H2O  (cytosol)
   Genes: none (spontaneous)

16. 1-pyrroline-5-carboxylate dehydrogenase, EC 1.5.1.12
   1-Pyrroline-5-carboxylate + 2 H2O + Nicotinamide adenine dinucleotide → L-Glutamate + H+ + Nicotinamide adenine dinucleotide - reduced  (cytosol)
   Genes: WP_083091803.1

17. Glutamate 5-kinase, EC 2.7.2.11
   ATP + L-Glutamate → ADP + L-Glutamate 5-phosphate  (cytosol)
   Genes: WP_083091366.1

18. Glutamate-5-semialdehyde dehydrogenase, EC 1.2.1.41
   L-Glutamate 5-phosphate + H+ + Nicotinamide adenine dinucleotide phosphate - reduced → L-Glutamate 5-semialdehyde + Nicotinamide adenine dinucleotide phosphate + Phosphate  (cytosol)
   Genes: WP_083091173.1

19. Glutamate 5 semialdehyde dehydrogenase, EC 1.2.1.41
   L-Glutamate 5-phosphate + H+ + Nicotinamide adenine dinucleotide - reduced → L-Glutamate 5-semialdehyde + Nicotinamide adenine dinucleotide + Phosphate  (cytosol)
   Genes: WP_083091173.1

20. Pyrroline-5-carboxylate reductase, EC 1.5.1.2
   1-Pyrroline-5-carboxylate + 2 H+ + Nicotinamide adenine dinucleotide phosphate - reduced → Nicotinamide adenine dinucleotide phosphate + L-Proline  (cytosol)
   Genes: WP_083091965.1

21. Proline dehydrogenase, EC 1.5.99.8
   Flavin adenine dinucleotide oxidized + L-Proline → 1-Pyrroline-5-carboxylate + Flavin adenine dinucleotide reduced + H+  (cytosol)
   Genes: WP_083091803.1

22. Succinate-semialdehyde dehydrogenase (NAD), EC 1.2.1.24
   H2O + Nicotinamide adenine dinucleotide + Succinic semialdehyde → 2 H+ + Nicotinamide adenine dinucleotide - reduced + Succinate  (cytosol)
   Genes: WP_083091866.1 or WP_083091930.1 or WP_083091939.1

23. Succinate-semialdehyde dehydrogenase (NADP), EC 1.2.1.79
   H2O + Nicotinamide adenine dinucleotide phosphate + Succinic semialdehyde → 2 H+ + Nicotinamide adenine dinucleotide phosphate - reduced + Succinate  (cytosol)
   Genes: WP_083091866.1 or WP_083091930.1 or WP_083091939.1

24. Carbamoyl-phosphate synthase (glutamine-hydrolysing), EC 6.3.5.5
   2 ATP + L-Glutamine + H2O + Bicarbonate → 2 ADP + Carbamoyl phosphate + L-Glutamate + 2 H+ + Phosphate  (cytosol)
   Genes: WP_083091076.1 or WP_083091077.1

25. Putrescine Transaminase, EC 2.6.1.82
   2-Oxoglutarate + Putrescine → 4-Aminobutanal + L-Glutamate  (cytosol)

26. Aminobutyraldehyde dehydrogenase, EC 1.2.1.3
   4-Aminobutanal + H2O + Nicotinamide adenine dinucleotide → 4-Aminobutanoate + 2 H+ + Nicotinamide adenine dinucleotide - reduced  (cytosol)
   Genes: WP_083091930.1